MapMan bin: RNA processing > pre-mRNA splicing > U12-type-intron-specific minor spliceosome > U11/U12 small nuclear ribonucleoprotein particle (snRNP) > protein factor (U11/U12-20K)
Species: Saccharum spontaneum
Database: MapMan bin assignment (PLAZA 5.0)
Identifier: 16.2.4.2.1
Parent bin: RNA processing > pre-mRNA splicing > U12-type-intron-specific minor spliceosome > U11/U12 small nuclear ribonucleoprotein particle (snRNP)

Genes assigned to this bin (4):
Sspon.03G0017650-1A, Sspon.03G0017650-2C, Sspon.03G0017660-2B, Sspon.03G0017660-4D
